Organism: Phocaeicola salanitronis DSM 18170. Proteins placed by automatic annotation (unreviewed entries).

Sub-pathway: L-valine from pyruvate
Step 1 of 4: acetolactate synthase (EC 2.2.1.6). Genes: Bacsa_0837 (F0R2N5), Bacsa_0838 (F0R2N6)
  2 pyruvate + H(+) = (2S)-2-acetolactate + CO2 [RHEA:25249]
Step 3 of 4: dihydroxy-acid dehydratase (EC 4.2.1.9). Genes: ilvD (Bacsa_0839, F0R2N7)
  (2R)-2,3-dihydroxy-3-methylbutanoate = 3-methyl-2-oxobutanoate + H2O [RHEA:24809]
  (2R,3R)-2,3-dihydroxy-3-methylpentanoate = (S)-3-methyl-2-oxopentanoate + H2O [RHEA:27694]
Step 4 of 4: branched-chain-amino-acid transaminase (EC 2.6.1.42). Genes: Bacsa_3322 (F0R594)
  L-leucine + 2-oxoglutarate = 4-methyl-2-oxopentanoate + L-glutamate [RHEA:18321]
  L-isoleucine + 2-oxoglutarate = (S)-3-methyl-2-oxopentanoate + L-glutamate [RHEA:24801]
  L-valine + 2-oxoglutarate = 3-methyl-2-oxobutanoate + L-glutamate [RHEA:24813]

Not placed at a step:
Other members. Genes: Bacsa_0835 (F0R2N3)

Pathway: L-valine biosynthesis (amino-acid biosynthesis) in Phocaeicola salanitronis DSM 18170.
